DIBOA-glucoside biosynthesis

Organism: Arabidopsis thaliana Ler
Source: LerCyc enzyme list, placed on PMN pathways by enzyme name (computationally predicted pathway/genome database)

Steps:
1. (1S,2R)-1-C-(indol-3-yl)glycerol 3-phosphate => indole + D-glyceraldehyde 3-phosphate (EC 4.1.2.8; RXN0-2381)
   enzyme: indoleglycerol phosphate aldolase, encoded by GENE-AXX17_AT5G35860, GENE-AXX17_AT5G28490, GENE-AXX17_AT4G31220, GENE-AXX17_AT3G49130, GENE-AXX17_AT4G03260, GENE-AXX17_AT5G53930
2. indole + dioxygen + a reduced [NADPH-hemoprotein reductase] => indolin-2-one + an oxidized [NADPH-hemoprotein reductase] + H2O (EC 1.14.14.153; RXN-6681)
   no enzyme is linked to this step in the database
3. indolin-2-one + dioxygen + a reduced [NADPH-hemoprotein reductase] => 3-hydroxyindolin-2-one + an oxidized [NADPH-hemoprotein reductase] + H2O (EC 1.14.14.157; RXN-6682)
   no enzyme is linked to this step in the database
4. 3-hydroxyindolin-2-one + dioxygen + a reduced [NADPH-hemoprotein reductase] => HBOA + an oxidized [NADPH-hemoprotein reductase] + H2O (EC 1.14.14.109; RXN-6683)
   no enzyme is linked to this step in the database
5. HBOA + dioxygen + a reduced [NADPH-hemoprotein reductase] => DIBOA + an oxidized [NADPH-hemoprotein reductase] + H2O + H+ (EC 1.14.14.110; RXN-6684)
   no enzyme is linked to this step in the database
6. UDP-α-D-glucose + DIBOA => DIBOA-β-D-glucoside + UDP (EC 2.4.1.202; RXN-7021)
   no enzyme is linked to this step in the database

Genes (6): GENE-AXX17_AT5G35860, GENE-AXX17_AT5G28490, GENE-AXX17_AT4G31220, GENE-AXX17_AT3G49130, GENE-AXX17_AT4G03260, GENE-AXX17_AT5G53930

Identifier: PWY-6949
Synonyms: DIBOA biosynthesis; DIBOA-Glc biosynthesis
Pathway class: Phytoalexin Biosynthesis
Linked pathways: DIMBOA-glucoside biosynthesis
Expected taxonomic range: Magnoliopsida
Expected taxonomic range: Magnoliopsida
References: PMID 11556781, 10385992, 12620350, 9235894, 18192444, 19577780, 10804466, 12239364

Summary (from the reference record of this pathway):
General Background Benzoxazinoids were identified in the early 1960s as secondary metabolites of the grasses (including the major agricultural crops maize (Zea mays), wheat (Triticum aestivum), and rye (Secale cereale)) that function as natural pesticides and exhibit allelopathic properties [PMID 10804466]. Benzoxazinoids are synthesized in two subfamilies of the Poaceae and sporadically in single species of the dicots [PMID 19577780]. They play an important role in defense against pests such as insects, pathogenic fungi and bacteria. The most common benzoxazinoids are DIBOA and DIMBOA. Since the aglycone benzoxazinoids are autotoxic, they are stored in glucosylated forms that have reduced chemical reactivity [PMID 10804466]. The glucosides are stored in the vacuoles [PMID 12239364]. This allows the plants to store the toxic compounds in anticipation of pathogen attacks, prompting the suggestion to name these compounds "phytoanticipins". About This Pathway The synthesis of benzoxazinoids starts with the cleavage of indole-3-glycerol phosphate (an intermediate in tryptophan biosynthesis) to form indole. Indole is a volatile compound and can be used, in conjunction with several terpenoids, to form cocktails of volatile products that are used in parasitic defense [PMID 11556781]. However, indole can be directed to the pathway described here, where is it converted into benzoxazinoids by a series of cytochrome P450-dependent monooxygenases. In successive reactions catalyzed by Bx2, Bx3, Bx4 and Bx5 four oxygen atoms are introduced into the indole moiety, producing DIBOA, whichis glucosylated by the enzymes Bx8 and Bx9, forming DIBOA-β-D-glucoside. DIBOA is the main benzoxazinoid in barley. Some plants, like maize, continue by modifying DIBOA-β-D-glucoside into DIMBOA-β-D-glucoside. This is described in pathway DIMBOA-glucoside biosynthesis.
